Non-phosphorylated Entner-Doudoroff pathway in Rhodophyticola CCM32

Genome GCF_004751985.1 (Alphaproteobacteria); 9 of 11 orthologous groups present.

- Gdh, Glucose 1-dehydrogenase (COG1063; EC 1.1.1.47): E2K80_RS00450 (WP_135371735.1, 341 aa), E2K80_RS03620 (WP_135372865.1, 349 aa), E2K80_RS05100 (WP_135373376.1, 332 aa), E2K80_RS12260 (WP_135375261.1, 347 aa), E2K80_RS12495 (WP_168193183.1, 356 aa), E2K80_RS18070 (WP_135376264.1, 345 aa)
- Gld, Glucose 1-dehydrogenase (COG2303; EC 1.1.5.9): E2K80_RS00200 (WP_135371650.1, 552 aa), E2K80_RS02810 (WP_135372563.1, 536 aa), E2K80_RS04000 (WP_135372999.1, 498 aa), E2K80_RS04010 (WP_135376468.1, 528 aa)
- Gnl, Gluconolactonase (COG3386; EC 3.1.1.17): E2K80_RS03365 (WP_135372773.1, 551 aa), E2K80_RS13275 (WP_135375434.1, 283 aa)
- GntF, Gluconate kinase (COG1070; EC 2.7.1.12): E2K80_RS03615 (WP_238475644.1, 489 aa), E2K80_RS06820 (WP_238475675.1, 423 aa)
- Gad, Gluconate dehydratase (COG4948; EC 4.2.1.39): E2K80_RS03220 (WP_135372717.1, 407 aa), E2K80_RS03355 (WP_210405420.1, 388 aa), E2K80_RS14415 (WP_135375627.1, 320 aa)
- CutA, Glyceraldehyde dehydrogenase large chain (COG1529; EC 1.2.99.8): E2K80_RS02785 (WP_135372552.1, 788 aa), E2K80_RS06865 (WP_135373976.1, 747 aa), E2K80_RS08970 (WP_135374699.1, 766 aa)
- CutB, Glyceraldehyde dehydrogenase medium chain (COG1319; EC 1.2.99.8): E2K80_RS02790 (WP_135372555.1, 262 aa)
- CutC, Glyceraldehyde dehydrogenase small chain (COG2080; EC 1.2.99.8): E2K80_RS02780 (WP_135372550.1, 161 aa), E2K80_RS06860 (WP_135373974.1, 153 aa)
- GckA, Glycerate 2-kinase (COG2379; EC 2.7.1.165): E2K80_RS04025 (WP_135373007.1, 419 aa)
Not found in this genome: GntK (COG3265), GarK (COG1929)
